One subsystem of AGORA2 Collinsella aerofaciens ERR2230090, a genome-scale metabolic model of Collinsella aerofaciens ERR2230090, version 2.01: 120 reactions and 87 genes.

1. 4-aminobenzoic acid transport via proton symport
   4-Aminobenzoate [extracellular space] + H+ [extracellular space] → 4-Aminobenzoate [cytosol] + H+ [cytosol]

2. Acetaldehyde Reversible Transport
   Acetaldehyde [extracellular space] ⇌ Acetaldehyde [cytosol]

3. N-acetylglucosamine transport via proton symport irreversible
   N-acetyl-D-glucosamine [extracellular space] + H+ [extracellular space] → N-acetyl-D-glucosamine [cytosol] + H+ [cytosol]

4. N-Acetyl-D-glucosamine transport via PEP:Pyr PTS, EC 2.7.1.69
   N-acetyl-D-glucosamine [extracellular space] + Phosphoenolpyruvate [cytosol] → N-acetyl-D-glucosamine 6-phosphate(2-) [cytosol] + Pyruvate [cytosol]
   Genes: ERR2230090.contigs.RAST.CDS.1164 and unknown genes and ERR2230090.contigs.RAST.CDS.1163

5. N-acetylneuraminic acid uptake via ABC transporter
   N-acetylneuraminate [extracellular space] + ATP [cytosol] + H2O [cytosol] → N-acetylneuraminate [cytosol] + ADP [cytosol] + H+ [cytosol] + phosphate [cytosol]

6. acetate transporter
   Acetate [extracellular space] ⇌ Acetate [cytosol]

7. adenine transport in via proton symport
   Adenine [extracellular space] + H+ [extracellular space] → Adenine [cytosol] + H+ [cytosol]

8. Adenosylcobalamin transport via ABC system
   Adenosylcobalamin [extracellular space] + ATP [cytosol] + H2O [cytosol] → Adenosylcobalamin [cytosol] + ADP [cytosol] + H+ [cytosol] + phosphate [cytosol]
   Genes: ERR2230090.contigs.RAST.CDS.1172 and ERR2230090.contigs.RAST.CDS.1171 and ERR2230090.contigs.RAST.CDS.1173

9. L-alanyl-L-aspartate transport via ABC system
   L-alanyl-L-aspartate [extracellular space] + ATP [cytosol] + H2O [cytosol] → ADP [cytosol] + L-alanyl-L-aspartate [cytosol] + H+ [cytosol] + phosphate [cytosol]
   Genes: (ERR2230090.contigs.RAST.CDS.381 or ERR2230090.contigs.RAST.CDS.364) or ERR2230090.contigs.RAST.CDS.380 or (ERR2230090.contigs.RAST.CDS.377 or ERR2230090.contigs.RAST.CDS.361)

10. L-alanyl-L-glutamine transport via ABC system
   L-alanyl-L-glutamine [extracellular space] + ATP [cytosol] + H2O [cytosol] → ADP [cytosol] + L-alanyl-L-glutamine [cytosol] + H+ [cytosol] + phosphate [cytosol]
   Genes: (ERR2230090.contigs.RAST.CDS.364 or ERR2230090.contigs.RAST.CDS.381) or ERR2230090.contigs.RAST.CDS.380 or (ERR2230090.contigs.RAST.CDS.361 or ERR2230090.contigs.RAST.CDS.377)

11. L-alanyl-L-glutamate transport via ABC system
   L-alanyl-L-glutamate [extracellular space] + ATP [cytosol] + H2O [cytosol] → ADP [cytosol] + L-alanyl-L-glutamate [cytosol] + H+ [cytosol] + phosphate [cytosol]
   Genes: (ERR2230090.contigs.RAST.CDS.364 or ERR2230090.contigs.RAST.CDS.381) or ERR2230090.contigs.RAST.CDS.380 or (ERR2230090.contigs.RAST.CDS.361 or ERR2230090.contigs.RAST.CDS.377)

12. L-alanylglycine transport via ABC system
   L-alanylglycine [extracellular space] + ATP [cytosol] + H2O [cytosol] → ADP [cytosol] + L-alanylglycine [cytosol] + H+ [cytosol] + phosphate [cytosol]
   Genes: (ERR2230090.contigs.RAST.CDS.364 or ERR2230090.contigs.RAST.CDS.381) or ERR2230090.contigs.RAST.CDS.380 or (ERR2230090.contigs.RAST.CDS.377 or ERR2230090.contigs.RAST.CDS.361)

13. L-alanyl-L-histidine transport via ABC system
   L-alanyl-L-histidine [extracellular space] + ATP [cytosol] + H2O [cytosol] → ADP [cytosol] + L-alanyl-L-histidine [cytosol] + H+ [cytosol] + phosphate [cytosol]
   Genes: (ERR2230090.contigs.RAST.CDS.381 or ERR2230090.contigs.RAST.CDS.364) or ERR2230090.contigs.RAST.CDS.380 or (ERR2230090.contigs.RAST.CDS.377 or ERR2230090.contigs.RAST.CDS.361)

14. L-alanyl-L-leucine transport via ABC system
   L-alanyl-L-leucine [extracellular space] + ATP [cytosol] + H2O [cytosol] → ADP [cytosol] + L-alanyl-L-leucine [cytosol] + H+ [cytosol] + phosphate [cytosol]
   Genes: (ERR2230090.contigs.RAST.CDS.364 or ERR2230090.contigs.RAST.CDS.381) or ERR2230090.contigs.RAST.CDS.380 or (ERR2230090.contigs.RAST.CDS.377 or ERR2230090.contigs.RAST.CDS.361)

15. L-alanyl-L-threonine transport via ABC system
   L-alanyl-L-threonine [extracellular space] + ATP [cytosol] + H2O [cytosol] → ADP [cytosol] + L-alanyl-L-threonine [cytosol] + H+ [cytosol] + phosphate [cytosol]
   Genes: (ERR2230090.contigs.RAST.CDS.364 or ERR2230090.contigs.RAST.CDS.381) or ERR2230090.contigs.RAST.CDS.380 or (ERR2230090.contigs.RAST.CDS.361 or ERR2230090.contigs.RAST.CDS.377)

16. L-Alanine Reversible Transport via Proton Symport
   L-alanine [extracellular space] + H+ [extracellular space] ⇌ L-alanine [cytosol] + H+ [cytosol]

17. arbutin transport via PEP:Pyr PTS
   Arbutin [extracellular space] + Phosphoenolpyruvate [cytosol] → Arbutin 6-phosphate [cytosol] + Pyruvate [cytosol]
   Genes: ERR2230090.contigs.RAST.CDS.1163 and (ERR2230090.contigs.RAST.CDS.1782 or ERR2230090.contigs.RAST.CDS.149 or ERR2230090.contigs.RAST.CDS.1770) and (ERR2230090.contigs.RAST.CDS.1782 or ERR2230090.contigs.RAST.CDS.149 or ERR2230090.contigs.RAST.CDS.1770) and (ERR2230090.contigs.RAST.CDS.149 or ERR2230090.contigs.RAST.CDS.1770 or ERR2230090.contigs.RAST.CDS.1782) and ERR2230090.contigs.RAST.CDS.1164

18. L-arabinose transport via ABC system, EC 3.6.3.17
   L-arabinose [extracellular space] + ATP [cytosol] + H2O [cytosol] → ADP [cytosol] + L-arabinose [cytosol] + H+ [cytosol] + phosphate [cytosol]
   Genes: (ERR2230090.contigs.RAST.CDS.653 and ERR2230090.contigs.RAST.CDS.652 and ERR2230090.contigs.RAST.CDS.651) or ERR2230090.contigs.RAST.CDS.654

19. L-asparagine reversible transport via proton symport
   L-asparagine [extracellular space] + H+ [extracellular space] ⇌ L-asparagine [cytosol] + H+ [cytosol]

20. L-aspartate reversible transport via proton symport
   L-aspartate [extracellular space] + H+ [extracellular space] ⇌ L-aspartate [cytosol] + H+ [cytosol]

21. Biotin transport via ABC system
   ATP [cytosol] + Biotin [extracellular space] + H2O [cytosol] → ADP [cytosol] + Biotin [cytosol] + H+ [cytosol] + phosphate [cytosol]

22. Calcium transport via proton antiport, irreversible
   calcium(2+) [extracellular space] + H+ [cytosol] → calcium(2+) [cytosol] + H+ [extracellular space]

23. Cob(1)alamin transport via ABC system, EC 3.6.3.33
   ATP [cytosol] + Cob(I)alamin [extracellular space] + H2O [cytosol] → ADP [cytosol] + Cob(I)alamin [cytosol] + H+ [cytosol] + phosphate [cytosol]
   Genes: ERR2230090.contigs.RAST.CDS.1173 and ERR2230090.contigs.RAST.CDS.1171 and unknown gene and ERR2230090.contigs.RAST.CDS.1172

24. Cob(II)alamin transport via ABC system
   ATP [cytosol] + Cob(II)alamin [extracellular space] + H2O [cytosol] → ADP [cytosol] + Cob(II)alamin [cytosol] + H+ [cytosol] + phosphate [cytosol]
   Genes: ERR2230090.contigs.RAST.CDS.1172 and ERR2230090.contigs.RAST.CDS.1173 and ERR2230090.contigs.RAST.CDS.1171

25. cadmium transport out via ABC system, EC 3.6.3.3, 3.6.3.46
   ATP [cytosol] + Cadmium [cytosol] + H2O [cytosol] → ADP [cytosol] + Cadmium [extracellular space] + H+ [cytosol] + phosphate [cytosol]
   Genes: ERR2230090.contigs.RAST.CDS.1790 or ERR2230090.contigs.RAST.CDS.265 or ERR2230090.contigs.RAST.CDS.1683

26. L-cysteinylglycine transport via ABC system
   ATP [cytosol] + L-cysteinylglycine [extracellular space] + H2O [cytosol] → ADP [cytosol] + L-cysteinylglycine [cytosol] + H+ [cytosol] + phosphate [cytosol]
   Genes: (ERR2230090.contigs.RAST.CDS.364 or ERR2230090.contigs.RAST.CDS.381) or ERR2230090.contigs.RAST.CDS.380 or (ERR2230090.contigs.RAST.CDS.377 or ERR2230090.contigs.RAST.CDS.361)

27. CO2 Transporter via Diffusion
   CO2 [extracellular space] ⇌ CO2 [cytosol]

28. cobalt transport in/out via permease (no H+)
   Co2+ [cytosol] ⇌ Co2+ [extracellular space]

29. L-cysteine reversible transport via proton symport
   L-cysteine [extracellular space] + H+ [extracellular space] ⇌ L-cysteine [cytosol] + H+ [cytosol]

30. M-diaminopimelic acid ABC transport
   meso-2,6-Diaminoheptanedioate [extracellular space] + ATP [cytosol] + H2O [cytosol] → meso-2,6-Diaminoheptanedioate [cytosol] + ADP [cytosol] + H+ [cytosol] + phosphate [cytosol]

31. 2-dehydro-3-deoxy-D-gluconate transport via proton symport, reversible
   2-Dehydro-3-deoxy-D-gluconate [extracellular space] + H+ [extracellular space] ⇌ 2-Dehydro-3-deoxy-D-gluconate [cytosol] + H+ [cytosol]
   Genes: ERR2230090.contigs.RAST.CDS.324 or ERR2230090.contigs.RAST.CDS.205

32. D-Lactate Transport via Proton Symport
   H+ [extracellular space] + D-lactate [extracellular space] ⇌ H+ [cytosol] + D-lactate [cytosol]

33. ethanol reversible transport via proton symport
   Ethanol [extracellular space] + H+ [extracellular space] ⇌ Ethanol [cytosol] + H+ [cytosol]

34. iron (II) transport via ABC system
   ATP [cytosol] + Fe2+ [extracellular space] + H2O [cytosol] → ADP [cytosol] + Fe2+ [cytosol] + H+ [cytosol] + phosphate [cytosol]
   Genes: ERR2230090.contigs.RAST.CDS.1835 or ERR2230090.contigs.RAST.CDS.902

35. iron (III) transport via ABC system, EC 3.6.3.30
   ATP [cytosol] + Fe3+ [extracellular space] + H2O [cytosol] → ADP [cytosol] + Fe3+ [cytosol] + H+ [cytosol] + phosphate [cytosol]

36. Folate Transport via Proton Symport
   Folate [extracellular space] + H+ [extracellular space] ⇌ Folate [cytosol] + H+ [cytosol]

37. formate transport in via proton symport
   Formate [extracellular space] + H+ [extracellular space] ⇌ Formate [cytosol] + H+ [cytosol]
   Genes: ERR2230090.contigs.RAST.CDS.1871

38. D-fructose transport via PEP:Pyr PTS
   D-Fructose [extracellular space] + Phosphoenolpyruvate [cytosol] → D-Fructose 1-phosphate [cytosol] + Pyruvate [cytosol]
   Genes: ERR2230090.contigs.RAST.CDS.1164 and (ERR2230090.contigs.RAST.CDS.1162 or ERR2230090.contigs.RAST.CDS.1079) and (ERR2230090.contigs.RAST.CDS.1162 or ERR2230090.contigs.RAST.CDS.1079) and (ERR2230090.contigs.RAST.CDS.1079 or ERR2230090.contigs.RAST.CDS.1162) and ERR2230090.contigs.RAST.CDS.1163

39. Galactitol transport via PEP:Pyr PTS
   galactitol [extracellular space] + Phosphoenolpyruvate [cytosol] → Galactitol 1-phosphate [cytosol] + Pyruvate [cytosol]
   Genes: unknown gene and ERR2230090.contigs.RAST.CDS.1164 and unknown genes and ERR2230090.contigs.RAST.CDS.1163

40. D-galactose transport via ABC system, EC 3.6.3.17
   ATP [cytosol] + D-Galactose [extracellular space] + H2O [cytosol] → ADP [cytosol] + D-Galactose [cytosol] + H+ [cytosol] + phosphate [cytosol]

41. D-glucosamine transport via PEP:Pyr PTS
   D-Glucosamine [extracellular space] + Phosphoenolpyruvate [cytosol] → D-Glucosamine 6-phosphate [cytosol] + Pyruvate [cytosol]
   Genes: ERR2230090.contigs.RAST.CDS.1164 and ERR2230090.contigs.RAST.CDS.1163

42. glucosamine transport (proton symport)
   D-Glucosamine [extracellular space] + H+ [extracellular space] ⇌ D-Glucosamine [cytosol] + H+ [cytosol]

43. D-glucose transport via ABC system, EC 3.6.3.17
   ATP [cytosol] + D-glucose [extracellular space] + H2O [cytosol] → ADP [cytosol] + D-glucose [cytosol] + H+ [cytosol] + phosphate [cytosol]
   Genes: (ERR2230090.contigs.RAST.CDS.651 and ERR2230090.contigs.RAST.CDS.652 and ERR2230090.contigs.RAST.CDS.653) or ERR2230090.contigs.RAST.CDS.654

44. D-glucose transport via PEP:Pyr PTS
   D-glucose [extracellular space] + Phosphoenolpyruvate [cytosol] → D-Glucose 6-phosphate [cytosol] + Pyruvate [cytosol]
   Genes: (ERR2230090.contigs.RAST.CDS.1163 and unknown genes and ERR2230090.contigs.RAST.CDS.1164 and unknown gene) or ((ERR2230090.contigs.RAST.CDS.648 or ERR2230090.contigs.RAST.CDS.1676) and (ERR2230090.contigs.RAST.CDS.1676 or ERR2230090.contigs.RAST.CDS.648))

45. L-glutamine transport via ABC system, EC 3.6.3.21
   ATP [cytosol] + L-glutamine [extracellular space] + H2O [cytosol] → ADP [cytosol] + L-glutamine [cytosol] + H+ [cytosol] + phosphate [cytosol]
   Genes: unknown gene and (ERR2230090.contigs.RAST.CDS.1978 or ERR2230090.contigs.RAST.CDS.559) and unknown gene

46. L-glutamate transport via proton symport, reversible
   L-glutamate [extracellular space] + H+ [extracellular space] ⇌ L-glutamate [cytosol] + H+ [cytosol]

47. Glycyl-L-asparagine transport via ABC system
   ATP [cytosol] + Glycyl-L-asparagine [extracellular space] + H2O [cytosol] → ADP [cytosol] + Glycyl-L-asparagine [cytosol] + H+ [cytosol] + phosphate [cytosol]
   Genes: (ERR2230090.contigs.RAST.CDS.381 or ERR2230090.contigs.RAST.CDS.364) or ERR2230090.contigs.RAST.CDS.380 or (ERR2230090.contigs.RAST.CDS.377 or ERR2230090.contigs.RAST.CDS.361)

48. Glycyl-L-aspartate transport via ABC system
   ATP [cytosol] + Glycyl-L-aspartate [extracellular space] + H2O [cytosol] → ADP [cytosol] + Glycyl-L-aspartate [cytosol] + H+ [cytosol] + phosphate [cytosol]
   Genes: (ERR2230090.contigs.RAST.CDS.364 or ERR2230090.contigs.RAST.CDS.381) or ERR2230090.contigs.RAST.CDS.380 or (ERR2230090.contigs.RAST.CDS.377 or ERR2230090.contigs.RAST.CDS.361)

49. Gly-Cys ABC transporter
   ATP [cytosol] + Gly-Cys [extracellular space] + H2O [cytosol] → ADP [cytosol] + Gly-Cys [cytosol] + H+ [cytosol] + phosphate [cytosol]
   Genes: (ERR2230090.contigs.RAST.CDS.364 or ERR2230090.contigs.RAST.CDS.381) or ERR2230090.contigs.RAST.CDS.380 or (ERR2230090.contigs.RAST.CDS.377 or ERR2230090.contigs.RAST.CDS.361)

50. Glycerol Transport via Channel
   Glycerol [cytosol] ⇌ Glycerol [extracellular space]
   Genes: ERR2230090.contigs.RAST.CDS.987

51. Glycyl-L-glutamine transport via ABC system
   ATP [cytosol] + Glycyl-L-glutamine [extracellular space] + H2O [cytosol] → ADP [cytosol] + Glycyl-L-glutamine [cytosol] + H+ [cytosol] + phosphate [cytosol]
   Genes: (ERR2230090.contigs.RAST.CDS.364 or ERR2230090.contigs.RAST.CDS.381) or ERR2230090.contigs.RAST.CDS.380 or (ERR2230090.contigs.RAST.CDS.377 or ERR2230090.contigs.RAST.CDS.361)

52. Glycyl-L-glutamate transport via ABC system
   ATP [cytosol] + Glycyl-L-glutamate [extracellular space] + H2O [cytosol] → ADP [cytosol] + Glycyl-L-glutamate [cytosol] + H+ [cytosol] + phosphate [cytosol]
   Genes: (ERR2230090.contigs.RAST.CDS.364 or ERR2230090.contigs.RAST.CDS.381) or ERR2230090.contigs.RAST.CDS.380 or (ERR2230090.contigs.RAST.CDS.361 or ERR2230090.contigs.RAST.CDS.377)

53. Transport of Glycylleucine by the Apical Pept1 Amino Acid Transporters
   Glycylleucine [extracellular space] + H+ [extracellular space] → Glycylleucine [cytosol] + H+ [cytosol]
   Genes: (ERR2230090.contigs.RAST.CDS.364 or ERR2230090.contigs.RAST.CDS.381) or ERR2230090.contigs.RAST.CDS.380 or (ERR2230090.contigs.RAST.CDS.361 or ERR2230090.contigs.RAST.CDS.377)

54. Glycyl-L-methionine transport via ABC system
   ATP [cytosol] + Glycyl-L-methionine [extracellular space] + H2O [cytosol] → ADP [cytosol] + Glycyl-L-methionine [cytosol] + H+ [cytosol] + phosphate [cytosol]
   Genes: (ERR2230090.contigs.RAST.CDS.364 or ERR2230090.contigs.RAST.CDS.381) or ERR2230090.contigs.RAST.CDS.380 or (ERR2230090.contigs.RAST.CDS.377 or ERR2230090.contigs.RAST.CDS.361)

55. Glycyl-L-phenylalanine transport via ABC system
   ATP [cytosol] + Glycylphenylalanine [extracellular space] + H2O [cytosol] → ADP [cytosol] + Glycylphenylalanine [cytosol] + H+ [cytosol] + phosphate [cytosol]
   Genes: (ERR2230090.contigs.RAST.CDS.364 or ERR2230090.contigs.RAST.CDS.381) or ERR2230090.contigs.RAST.CDS.380 or (ERR2230090.contigs.RAST.CDS.377 or ERR2230090.contigs.RAST.CDS.361)

56. Glycyl-L-proline transport via ABC system
   ATP [cytosol] + Glycylproline [extracellular space] + H2O [cytosol] → ADP [cytosol] + Glycylproline [cytosol] + H+ [cytosol] + phosphate [cytosol]
   Genes: (ERR2230090.contigs.RAST.CDS.364 or ERR2230090.contigs.RAST.CDS.381) or ERR2230090.contigs.RAST.CDS.380 or (ERR2230090.contigs.RAST.CDS.361 or ERR2230090.contigs.RAST.CDS.377)

57. Glycyl-L-tyrosine transport via ABC system
   ATP [cytosol] + Glycyl-L-tyrosine [extracellular space] + H2O [cytosol] → ADP [cytosol] + Glycyl-L-tyrosine [cytosol] + H+ [cytosol] + phosphate [cytosol]
   Genes: (ERR2230090.contigs.RAST.CDS.381 or ERR2230090.contigs.RAST.CDS.364) or ERR2230090.contigs.RAST.CDS.380 or (ERR2230090.contigs.RAST.CDS.361 or ERR2230090.contigs.RAST.CDS.377)

58. Glycine Reversible Transport via Proton Symport
   Glycine [extracellular space] + H+ [extracellular space] ⇌ Glycine [cytosol] + H+ [cytosol]

59. guanine transport in via proton symport
   Guanine [extracellular space] + H+ [extracellular space] → Guanine [cytosol] + H+ [cytosol]

60. H2O Transport via Diffusion
   H2O [extracellular space] ⇌ H2O [cytosol]

61. hydrogen transport
   Hydrogen [cytosol] ⇌ Hydrogen [extracellular space]

62. Heme transport via ABC system, EC 3.6.3.41
   ATP [cytosol] + H2O [cytosol] + Protoheme [extracellular space] → ADP [cytosol] + H+ [cytosol] + Protoheme [cytosol] + phosphate [cytosol]

63. Mercury (Hg+2) ABC transporter
   ATP [cytosol] + H2O [cytosol] + Hg2+ [cytosol] → ADP [cytosol] + H+ [cytosol] + Hg2+ [extracellular space] + phosphate [cytosol]
   Genes: ERR2230090.contigs.RAST.CDS.1790 or ERR2230090.contigs.RAST.CDS.1683 or ERR2230090.contigs.RAST.CDS.265

64. H+/K+ Gastric/Non-Gastric P-ATPase And ABC ATPase, EC 3.6.3.10, 3.6.3.12
   ATP [cytosol] + H2O [cytosol] + potassium [extracellular space] → ADP [cytosol] + H+ [extracellular space] + potassium [cytosol] + phosphate [cytosol]
   Genes: ERR2230090.contigs.RAST.CDS.1829 or ERR2230090.contigs.RAST.CDS.1830 or ERR2230090.contigs.RAST.CDS.1828

65. potassium transport via uniport reversible (facilitated diffusion)
   potassium [extracellular space] ⇌ potassium [cytosol]

66. Zinc transport out via antiport
   H+ [extracellular space] + potassium [extracellular space] + Zinc [cytosol] ⇌ H+ [cytosol] + potassium [cytosol] + Zinc [extracellular space]

67. Hypoxanthine Transport
   Hypoxanthine [extracellular space] ⇌ Hypoxanthine [cytosol]
   Genes: ERR2230090.contigs.RAST.CDS.96

68. L-isoleucine transport via ABC system
   ATP [cytosol] + H2O [cytosol] + L-isoleucine [extracellular space] → ADP [cytosol] + H+ [cytosol] + L-isoleucine [cytosol] + phosphate [cytosol]
   Genes: ERR2230090.contigs.RAST.CDS.193 or (ERR2230090.contigs.RAST.CDS.198 or ERR2230090.contigs.RAST.CDS.197) or ERR2230090.contigs.RAST.CDS.195 or ERR2230090.contigs.RAST.CDS.194 or ERR2230090.contigs.RAST.CDS.196

69. L-isoleucine reversible transport via proton symport
   H+ [extracellular space] + L-isoleucine [extracellular space] ⇌ H+ [cytosol] + L-isoleucine [cytosol]
   Genes: ERR2230090.contigs.RAST.CDS.1873

70. Inulin import through ABC transport system
   ATP [cytosol] + H2O [cytosol] + Chicory inulin [extracellular space] → ADP [cytosol] + H+ [cytosol] + Chicory inulin [cytosol] + phosphate [cytosol]

71. Lactose transport via PEP:Pyr PTS, EC 2.8.3.1
   Lactose [extracellular space] + Phosphoenolpyruvate [cytosol] → Lactose 6-phosphate [cytosol] + Pyruvate [cytosol]
   Genes: (ERR2230090.contigs.RAST.CDS.284 or ERR2230090.contigs.RAST.CDS.286 or ERR2230090.contigs.RAST.CDS.290) or ERR2230090.contigs.RAST.CDS.292 or (ERR2230090.contigs.RAST.CDS.290 or ERR2230090.contigs.RAST.CDS.286 or ERR2230090.contigs.RAST.CDS.284)

72. L-leucine transport via ABC system
   ATP [cytosol] + H2O [cytosol] + L-leucine [extracellular space] → ADP [cytosol] + H+ [cytosol] + L-leucine [cytosol] + phosphate [cytosol]
   Genes: ERR2230090.contigs.RAST.CDS.193 or (ERR2230090.contigs.RAST.CDS.197 or ERR2230090.contigs.RAST.CDS.198) or ERR2230090.contigs.RAST.CDS.195 or ERR2230090.contigs.RAST.CDS.194 or ERR2230090.contigs.RAST.CDS.196

73. L-leucine reversible transport via proton symport
   H+ [extracellular space] + L-leucine [extracellular space] ⇌ H+ [cytosol] + L-leucine [cytosol]
   Genes: ERR2230090.contigs.RAST.CDS.1873

74. L-lysine reversible transport via proton symport
   H+ [extracellular space] + L-lysine [extracellular space] ⇌ H+ [cytosol] + L-lysine [cytosol]

75. L-Lactate Reversible Transport via Proton Symport
   H+ [extracellular space] + L-lactate [extracellular space] ⇌ H+ [cytosol] + L-lactate [cytosol]

76. Maltotriose transport via ABC system, EC 3.6.3
   ATP [cytosol] + H2O [cytosol] + maltotriose [extracellular space] → ADP [cytosol] + H+ [cytosol] + maltotriose [cytosol] + phosphate [cytosol]

77. maltose transport via ABC system, EC 3.6.3.19
   ATP [cytosol] + H2O [cytosol] + Maltose [extracellular space] → ADP [cytosol] + H+ [cytosol] + Maltose [cytosol] + phosphate [cytosol]
   Genes: (ERR2230090.contigs.RAST.CDS.653 and ERR2230090.contigs.RAST.CDS.651 and ERR2230090.contigs.RAST.CDS.652) or ERR2230090.contigs.RAST.CDS.654

78. maltose transport via PEP:Pyr PTS
   Maltose [extracellular space] + Phosphoenolpyruvate [cytosol] → Maltose 6-phosphate [cytosol] + Pyruvate [cytosol]
   Genes: ERR2230090.contigs.RAST.CDS.1164 and (ERR2230090.contigs.RAST.CDS.1676 or ERR2230090.contigs.RAST.CDS.648) and (ERR2230090.contigs.RAST.CDS.1676 or ERR2230090.contigs.RAST.CDS.648) and ERR2230090.contigs.RAST.CDS.1163

79. mannose transport via ABC transporter
   ATP [cytosol] + H2O [cytosol] + D-Mannose [extracellular space] → ADP [cytosol] + H+ [cytosol] + D-Mannose [cytosol] + phosphate [cytosol]

80. D-mannose transport via PEP:Pyr PTS
   D-Mannose [extracellular space] + Phosphoenolpyruvate [cytosol] → D-Mannose 6-phosphate [cytosol] + Pyruvate [cytosol]
   Genes: (ERR2230090.contigs.RAST.CDS.1318 or ERR2230090.contigs.RAST.CDS.28 or ERR2230090.contigs.RAST.CDS.1348) or ((ERR2230090.contigs.RAST.CDS.1084 or ERR2230090.contigs.RAST.CDS.29 or ERR2230090.contigs.RAST.CDS.1349 or ERR2230090.contigs.RAST.CDS.1317) and ERR2230090.contigs.RAST.CDS.1164 and (ERR2230090.contigs.RAST.CDS.1084 or ERR2230090.contigs.RAST.CDS.31 or ERR2230090.contigs.RAST.CDS.1316 or ERR2230090.contigs.RAST.CDS.79) and (ERR2230090.contigs.RAST.CDS.1084 or ERR2230090.contigs.RAST.CDS.30 or ERR2230090.contigs.RAST.CDS.1316 or ERR2230090.contigs.RAST.CDS.79) and ERR2230090.contigs.RAST.CDS.1163)

81. L-methionyl-L-alanine transport via ABC system
   ATP [cytosol] + H2O [cytosol] + L-methionyl-L-alanine [extracellular space] → ADP [cytosol] + H+ [cytosol] + L-methionyl-L-alanine [cytosol] + phosphate [cytosol]
   Genes: (ERR2230090.contigs.RAST.CDS.381 or ERR2230090.contigs.RAST.CDS.364) or ERR2230090.contigs.RAST.CDS.380 or (ERR2230090.contigs.RAST.CDS.377 or ERR2230090.contigs.RAST.CDS.361)

82. L-methionine reversible transport via proton symport
   H+ [extracellular space] + L-methionine [extracellular space] ⇌ H+ [cytosol] + L-methionine [cytosol]

83. magnesium transport via ABC system, EC 3.6.3.2
   ATP [cytosol] + H2O [cytosol] + magnesium [extracellular space] → ADP [cytosol] + H+ [cytosol] + magnesium [cytosol] + phosphate [cytosol]

84. Menaquinone secretion (menaquinone 7)
   Menaquinone 7 [extracellular space] → Menaquinone 7 [cytosol]

85. mannitol transport via PEP:Pyr PTS
   D-Mannitol [extracellular space] + Phosphoenolpyruvate [cytosol] → D-Mannitol 1-phosphate [cytosol] + Pyruvate [cytosol]
   Genes: unknown gene and ERR2230090.contigs.RAST.CDS.1163 and unknown genes and ERR2230090.contigs.RAST.CDS.1164

86. manganese transport in via proton symport
   H+ [extracellular space] + Mn2+ [extracellular space] → H+ [cytosol] + Mn2+ [cytosol]
   Genes: ERR2230090.contigs.RAST.CDS.1692 or ERR2230090.contigs.RAST.CDS.36

87. Nicotinic acid transport by proton symport reversible
   H+ [cytosol] + Nicotinate [cytosol] ⇌ H+ [extracellular space] + Nicotinate [extracellular space]

88. Sodium Proton Antiporter (H:Na Is 1:1)
   H+ [extracellular space] + Sodium [cytosol] ⇌ H+ [cytosol] + Sodium [extracellular space]
   Genes: ERR2230090.contigs.RAST.CDS.479

89. Transport of Ammonium ion, EC 3.2.1.18
   Ammonium [extracellular space] ⇌ Ammonium [cytosol]

90. nitrate transport via ABC system
   ATP [cytosol] + H2O [cytosol] + Nitrate [extracellular space] → ADP [cytosol] + H+ [cytosol] + Nitrate [cytosol] + phosphate [cytosol]
   Genes: ERR2230090.contigs.RAST.CDS.1672

91. O2 transport in via diffusion
   O2 [extracellular space] → O2 [cytosol]

92. Lead (Pb+2) ABC transporter
   ATP [cytosol] + H2O [cytosol] + Lead [cytosol] → ADP [cytosol] + H+ [cytosol] + Lead [extracellular space] + phosphate [cytosol]
   Genes: ERR2230090.contigs.RAST.CDS.1790 or ERR2230090.contigs.RAST.CDS.1683 or ERR2230090.contigs.RAST.CDS.265

93. phosphate transport via ABC system, EC 3.6.3.27
   ATP [cytosol] + H2O [cytosol] + phosphate [extracellular space] → ADP [cytosol] + H+ [cytosol] + 2 phosphate [cytosol]
   Genes: (ERR2230090.contigs.RAST.CDS.271 or ERR2230090.contigs.RAST.CDS.1924) and (ERR2230090.contigs.RAST.CDS.1923 or ERR2230090.contigs.RAST.CDS.270) and (ERR2230090.contigs.RAST.CDS.269 or ERR2230090.contigs.RAST.CDS.971 or ERR2230090.contigs.RAST.CDS.1922) and (ERR2230090.contigs.RAST.CDS.1925 or ERR2230090.contigs.RAST.CDS.272)

94. Transport of Orthophosphate, EC 3.2.1.18
   H+ [extracellular space] + phosphate [extracellular space] ⇌ H+ [cytosol] + phosphate [cytosol]
   Genes: ERR2230090.contigs.RAST.CDS.1914

95. Pantothenate transport via ECF transporter
   ATP [cytosol] + H2O [cytosol] + (R)-Pantothenate [extracellular space] → ADP [cytosol] + H+ [cytosol] + phosphate [cytosol] + (R)-Pantothenate [cytosol]

96. Diphosphate export via proton symport
   H+ [cytosol] + Diphosphate [cytosol] → H+ [extracellular space] + Diphosphate [extracellular space]
   Genes: ERR2230090.contigs.RAST.CDS.1914

97. L-Proline Reversible Transport via Proton Symport
   H+ [extracellular space] + L-proline [extracellular space] ⇌ H+ [cytosol] + L-proline [cytosol]

98. Pyridoxamine transport via ECF transporter
   ATP [cytosol] + H2O [cytosol] + Pyridoxamine [extracellular space] → ADP [cytosol] + H+ [cytosol] + phosphate [cytosol] + Pyridoxamine [cytosol]

99. Pyridoxine transport via ECF transporter
   ATP [cytosol] + H2O [cytosol] + Pyridoxine [extracellular space] → ADP [cytosol] + H+ [cytosol] + phosphate [cytosol] + Pyridoxine [cytosol]

100. riboflavin transport in via proton symport reversible
   H+ [extracellular space] + Riboflavin [extracellular space] ⇌ H+ [cytosol] + Riboflavin [cytosol]
   Genes: ERR2230090.contigs.RAST.CDS.2012

101. salicin transport via PEP:Pyr PTS
   Phosphoenolpyruvate [cytosol] + Salicin [extracellular space] → Pyruvate [cytosol] + Salicin 6-phosphate [cytosol]
   Genes: (ERR2230090.contigs.RAST.CDS.1782 or ERR2230090.contigs.RAST.CDS.1770 or ERR2230090.contigs.RAST.CDS.149) and ERR2230090.contigs.RAST.CDS.1164 and (ERR2230090.contigs.RAST.CDS.149 or ERR2230090.contigs.RAST.CDS.1770 or ERR2230090.contigs.RAST.CDS.1782) and (ERR2230090.contigs.RAST.CDS.1770 or ERR2230090.contigs.RAST.CDS.149 or ERR2230090.contigs.RAST.CDS.1782) and ERR2230090.contigs.RAST.CDS.1163

102. D sorbitol transport via PEPPyr PTS
   Phosphoenolpyruvate [cytosol] + D-glucitol [extracellular space] → Pyruvate [cytosol] + D-Sorbitol 6-phosphate [cytosol]
   Genes: ERR2230090.contigs.RAST.CDS.1163 and unknown gene and ERR2230090.contigs.RAST.CDS.1164 and unknown genes

103. L-serine reversible transport via proton symport
   H+ [extracellular space] + L-serine [extracellular space] ⇌ H+ [cytosol] + L-serine [cytosol]

104. sulfate transport in via proton symport
   H+ [extracellular space] + sulfate [extracellular space] ⇌ H+ [cytosol] + sulfate [cytosol]

105. spermidine transport via ABC system, EC 3.6.3.31
   ATP [cytosol] + H2O [cytosol] + Spermidine [extracellular space] → ADP [cytosol] + H+ [cytosol] + phosphate [cytosol] + Spermidine [cytosol]

106. succinate transport via proton symport
   H+ [extracellular space] + Succinate [extracellular space] ⇌ H+ [cytosol] + Succinate [cytosol]

107. sucrose transport via PEP:Pyr PTS, EC 2.7.1.69
   Phosphoenolpyruvate [cytosol] + Sucrose [extracellular space] → Pyruvate [cytosol] + Sucrose 6-phosphate [cytosol]
   Genes: (ERR2230090.contigs.RAST.CDS.330 or ERR2230090.contigs.RAST.CDS.1118 or ERR2230090.contigs.RAST.CDS.1111 or ERR2230090.contigs.RAST.CDS.1700) and ERR2230090.contigs.RAST.CDS.1164 and (ERR2230090.contigs.RAST.CDS.1700 or ERR2230090.contigs.RAST.CDS.1111 or ERR2230090.contigs.RAST.CDS.1118 or ERR2230090.contigs.RAST.CDS.330) and ERR2230090.contigs.RAST.CDS.1163

108. taurine transport via ABC system, EC 3.6.3.36
   ATP [cytosol] + H2O [cytosol] + Taurine [extracellular space] → ADP [cytosol] + H+ [cytosol] + phosphate [cytosol] + Taurine [cytosol]
   Genes: ERR2230090.contigs.RAST.CDS.1672

109. Thiamine Transport in via Proton Antiport
   H+ [cytosol] + Thiamin [extracellular space] ⇌ H+ [extracellular space] + Thiamin [cytosol]

110. L-threonine reversible transport via proton symport
   H+ [extracellular space] + L-threonine [extracellular space] ⇌ H+ [cytosol] + L-threonine [cytosol]

111. trehalose transport via PEP:Pyr PTS, EC 2.7.1.69
   Phosphoenolpyruvate [cytosol] + Trehalose [extracellular space] → Pyruvate [cytosol] + alpha,alpha-Trehalose 6-phosphate [cytosol]
   Genes: ERR2230090.contigs.RAST.CDS.1163 and unknown genes and ERR2230090.contigs.RAST.CDS.1164

112. L-tryptophan reversible transport via proton symport
   H+ [extracellular space] + L-tryptophan [extracellular space] ⇌ H+ [cytosol] + L-tryptophan [cytosol]
   Genes: ERR2230090.contigs.RAST.CDS.605

113. uracil transport in via proton symport
   H+ [extracellular space] + uracil [extracellular space] → H+ [cytosol] + uracil [cytosol]
   Genes: ERR2230090.contigs.RAST.CDS.786

114. L-valine transport via ABC system
   ATP [cytosol] + H2O [cytosol] + L-valine [extracellular space] → ADP [cytosol] + H+ [cytosol] + phosphate [cytosol] + L-valine [cytosol]
   Genes: ERR2230090.contigs.RAST.CDS.193 or (ERR2230090.contigs.RAST.CDS.198 or ERR2230090.contigs.RAST.CDS.197) or ERR2230090.contigs.RAST.CDS.195 or ERR2230090.contigs.RAST.CDS.194 or ERR2230090.contigs.RAST.CDS.196

115. L-valine reversible transport via proton symport
   H+ [extracellular space] + L-valine [extracellular space] ⇌ H+ [cytosol] + L-valine [cytosol]
   Genes: ERR2230090.contigs.RAST.CDS.1873

116. xanthine transport in via proton symport
   H+ [extracellular space] + Xanthine [extracellular space] → H+ [cytosol] + Xanthine [cytosol]
   Genes: ERR2230090.contigs.RAST.CDS.853

117. Y+Lat2 Utilized Transport
   L-arginine [extracellular space] + Ornithine [cytosol] ⇌ L-arginine [cytosol] + Ornithine [extracellular space]
   Genes: ERR2230090.contigs.RAST.CDS.1345 or ERR2230090.contigs.RAST.CDS.1242 or ERR2230090.contigs.RAST.CDS.33 or ERR2230090.contigs.RAST.CDS.428

118. Major Facilitator(MFS) TCDB:2.A.1.14.6
   Chloride [extracellular space] ⇌ Chloride [cytosol]
   Genes: ERR2230090.contigs.RAST.CDS.344 or ERR2230090.contigs.RAST.CDS.1887 or ERR2230090.contigs.RAST.CDS.746

119. Copper transport via ABC system, EC 3.6.3.4
   ATP [cytosol] + Cu2+ [extracellular space] + H2O [cytosol] → ADP [cytosol] + Cu2+ [cytosol] + H+ [cytosol] + phosphate [cytosol]
   Genes: ERR2230090.contigs.RAST.CDS.1790 or ERR2230090.contigs.RAST.CDS.265 or ERR2230090.contigs.RAST.CDS.1683

120. Copper export via ATPase, EC 3.6.3, 3.6.3.4
   ATP [cytosol] + Cu2+ [cytosol] + H2O [cytosol] → ADP [cytosol] + Cu2+ [extracellular space] + H+ [cytosol] + phosphate [cytosol]
   Genes: ERR2230090.contigs.RAST.CDS.265 or ERR2230090.contigs.RAST.CDS.1683 or ERR2230090.contigs.RAST.CDS.1790

Genes: ERR2230090.contigs.RAST.CDS.1164, ERR2230090.contigs.RAST.CDS.1163, ERR2230090.contigs.RAST.CDS.1172, ERR2230090.contigs.RAST.CDS.1171, ERR2230090.contigs.RAST.CDS.1173, ERR2230090.contigs.RAST.CDS.381, ERR2230090.contigs.RAST.CDS.364, ERR2230090.contigs.RAST.CDS.380, ERR2230090.contigs.RAST.CDS.377, ERR2230090.contigs.RAST.CDS.361, ERR2230090.contigs.RAST.CDS.1782, ERR2230090.contigs.RAST.CDS.149, ERR2230090.contigs.RAST.CDS.1770, ERR2230090.contigs.RAST.CDS.653, ERR2230090.contigs.RAST.CDS.652, ERR2230090.contigs.RAST.CDS.651, ERR2230090.contigs.RAST.CDS.654, ERR2230090.contigs.RAST.CDS.1790, ERR2230090.contigs.RAST.CDS.265, ERR2230090.contigs.RAST.CDS.1683, ERR2230090.contigs.RAST.CDS.324, ERR2230090.contigs.RAST.CDS.205, ERR2230090.contigs.RAST.CDS.1835, ERR2230090.contigs.RAST.CDS.902, ERR2230090.contigs.RAST.CDS.1871, ERR2230090.contigs.RAST.CDS.1162, ERR2230090.contigs.RAST.CDS.1079, ERR2230090.contigs.RAST.CDS.648, ERR2230090.contigs.RAST.CDS.1676, ERR2230090.contigs.RAST.CDS.1978, ERR2230090.contigs.RAST.CDS.559, ERR2230090.contigs.RAST.CDS.987, ERR2230090.contigs.RAST.CDS.1829, ERR2230090.contigs.RAST.CDS.1830, ERR2230090.contigs.RAST.CDS.1828, ERR2230090.contigs.RAST.CDS.96, ERR2230090.contigs.RAST.CDS.193, ERR2230090.contigs.RAST.CDS.198, ERR2230090.contigs.RAST.CDS.197, ERR2230090.contigs.RAST.CDS.195, ERR2230090.contigs.RAST.CDS.194, ERR2230090.contigs.RAST.CDS.196, ERR2230090.contigs.RAST.CDS.1873, ERR2230090.contigs.RAST.CDS.284, ERR2230090.contigs.RAST.CDS.286, ERR2230090.contigs.RAST.CDS.290, ERR2230090.contigs.RAST.CDS.292, ERR2230090.contigs.RAST.CDS.1318, ERR2230090.contigs.RAST.CDS.28, ERR2230090.contigs.RAST.CDS.1348, ERR2230090.contigs.RAST.CDS.1084, ERR2230090.contigs.RAST.CDS.29, ERR2230090.contigs.RAST.CDS.1349, ERR2230090.contigs.RAST.CDS.1317, ERR2230090.contigs.RAST.CDS.31, ERR2230090.contigs.RAST.CDS.1316, ERR2230090.contigs.RAST.CDS.79, ERR2230090.contigs.RAST.CDS.30, ERR2230090.contigs.RAST.CDS.1692, ERR2230090.contigs.RAST.CDS.36, ERR2230090.contigs.RAST.CDS.479, ERR2230090.contigs.RAST.CDS.1672, ERR2230090.contigs.RAST.CDS.271, ERR2230090.contigs.RAST.CDS.1924, ERR2230090.contigs.RAST.CDS.1923, ERR2230090.contigs.RAST.CDS.270, ERR2230090.contigs.RAST.CDS.269, ERR2230090.contigs.RAST.CDS.971, ERR2230090.contigs.RAST.CDS.1922, ERR2230090.contigs.RAST.CDS.1925, ERR2230090.contigs.RAST.CDS.272, ERR2230090.contigs.RAST.CDS.1914, ERR2230090.contigs.RAST.CDS.2012, ERR2230090.contigs.RAST.CDS.330, ERR2230090.contigs.RAST.CDS.1118, ERR2230090.contigs.RAST.CDS.1111, ERR2230090.contigs.RAST.CDS.1700, ERR2230090.contigs.RAST.CDS.605, ERR2230090.contigs.RAST.CDS.786, ERR2230090.contigs.RAST.CDS.853, ERR2230090.contigs.RAST.CDS.1345, ERR2230090.contigs.RAST.CDS.1242, ERR2230090.contigs.RAST.CDS.33, ERR2230090.contigs.RAST.CDS.428, ERR2230090.contigs.RAST.CDS.344, ERR2230090.contigs.RAST.CDS.1887, ERR2230090.contigs.RAST.CDS.746

Subsystem: Transport, extracellular